Pathway: Base excision repair - Roseobacter algicola (ex Choi et al. 2025) (nom. illeg.)
KEGG pathway ralg03410
Organism: Roseobacter algicola (ex Choi et al. 2025) (nom. illeg.) (Prokaryotes > Bacteria > Alphaproteobacteria > Roseobacter)
Projected from a reference pathway through KEGG orthologs, so not all of it need apply to this organism.
Only part of this genome's gene assignments is listed here.
Class: Genetic Information Processing > Replication and repair

Base excision repair (BER) is the predominant DNA damage repair pathway for the processing of small base lesions, derived from oxidation and alkylation damages. BER is normally defined as DNA repair initiated by lesion-specific DNA glycosylases and completed by either of the two sub-pathways: short-patch BER where only one nucleotide is replaced and long-patch BER where 2-13 nucleotides are replaced. Each sub-pathway of BER relies on the formation of protein complexes that assemble at the site of the DNA lesion and facilitate repair in a coordinated fashion. This process of complex formation appears to provide an increase in specificity and efficiency to the BER pathway, thereby facilitating the maintenance of genome integrity by preventing the accumulation of highly toxic repair intermediates.

## Genes
polA (AB4K19_016360): DNA polymerase I [K02335; EC 2.7.7.7]
mutM (AB4K19_017210): formamidopyrimidine-DNA glycosylase [K10563; EC 3.2.2.23, 4.2.99.18]
nth (AB4K19_015470): endonuclease III [K10773; EC 3.2.2.-, 4.2.99.18]
